# RNA processing > pre-mRNA splicing > U2-type-intron-specific major spliceosome > U2 small nuclear ribonucleoprotein particle (snRNP) > splicing factor 3A complex

Organism: Sequoiadendron giganteum
Source: MapMan bin assignment (PLAZA 5.0)

RNA processing > pre-mRNA splicing > U2-type-intron-specific major spliceosome > U2 small nuclear ribonucleoprotein particle (snRNP) > splicing factor 3A complex > component SF3A1 (2):
SEGI_11496, SEGI_06729

RNA processing > pre-mRNA splicing > U2-type-intron-specific major spliceosome > U2 small nuclear ribonucleoprotein particle (snRNP) > splicing factor 3A complex > component SF3A2 (1):
SEGI_10194

RNA processing > pre-mRNA splicing > U2-type-intron-specific major spliceosome > U2 small nuclear ribonucleoprotein particle (snRNP) > splicing factor 3A complex > component SF3A3 (2):
SEGI_13482, SEGI_10674

Identifier: 16.2.1.2.3
Parent bin: RNA processing > pre-mRNA splicing > U2-type-intron-specific major spliceosome > U2 small nuclear ribonucleoprotein particle (snRNP)
Child terms with annotated genes: RNA processing > pre-mRNA splicing > U2-type-intron-specific major spliceosome > U2 small nuclear ribonucleoprotein particle (snRNP) > splicing factor 3A complex > component SF3A1 (2); RNA processing > pre-mRNA splicing > U2-type-intron-specific major spliceosome > U2 small nuclear ribonucleoprotein particle (snRNP) > splicing factor 3A complex > component SF3A2 (1); RNA processing > pre-mRNA splicing > U2-type-intron-specific major spliceosome > U2 small nuclear ribonucleoprotein particle (snRNP) > splicing factor 3A complex > component SF3A3 (2)
